Vegetative structure development

Organism: Ostreococcus lucimarinus
Source: Plant Reactome R-OLU-9031670; GO: developmental vegetative growth (GO:0080186)

Inferred computationally, by protein orthology, from the curated rice pathway; names of forms and residue numbers follow that pathway's proteins.

Part of: Growth and developmental processes
Child pathways:
- Root structure development

Participating genes (sub-pathways included) (3): OSTLU_17170, OSTLU_17621, OSTLU_86646